Glycosylphosphatidylinositol-anchor biosynthesis in Athene cunicularia

Class: Glycolipid biosynthesis. Proteins placed by automatic annotation (unreviewed entries).

Member: phosphatidylinositol N-acetylglucosaminyltransferase (EC 2.4.1.198). Genes: PIGA (A0A663M4X3)
  a 1,2-diacyl-sn-glycero-3-phospho-(1D-myo-inositol) + UDP-N-acetyl-alpha-D-glucosamine = a 6-(N-acetyl-alpha-D-glucosaminyl)-1-(1,2-diacyl-sn-glycero-3-phospho)-1D-myo-inositol + UDP + H(+) [RHEA:14789]
Other members. Genes: PIGF (A0A663LNR2), ENSACUG00000001314.1 (A0A663LQN6), PIGV (A0A663LRD5), ENSACUG00000002232.1 (A0A663LUK4), ENSACUG00000002230.1 (A0A663LUM3), PIGW (A0A663M973), PIGK (A0A663MED8), PIGL (A0A663MEW3), PIGS (A0A663MJV5), PIGH (A0A663MNH7), ENSACUG00000010524.1 (A0A663MUY2), ENSACUG00000010518.1 (A0A663MW59), PIGU (A0A663N0U8), PIGP (A0A663N5M4), ENSACUG00000012906.1 (A0A663N6Q3), PIGO (A0A663N7N2), PIGG (A0A663NES9)
